A KEGG organism pathway
Organism: Zobellella sp. DQSA1 (Prokaryotes > Bacteria > other Gammaproteobacteria > Zobellella)
Projected from a reference pathway through KEGG orthologs, so not all of it need apply to this organism.
Only part of this genome's gene assignments is listed here.

Reaction sequence 1 (genes listed for only part of it)
(1) D-Glucose 1-phosphate => dTDP-glucose. Reaction R02328.
(2) dTDP-glucose => dTDP-4-oxo-6-deoxy-D-glucose. dTDP-glucose <=> dTDP-4-oxo-6-deoxy-D-glucose + H2O (R06513, EC 4.2.1.46). Catalysed by dTDP-glucose 4,6-dehydratase: rfbB (ACEVBK_04220).
(3) dTDP-4-oxo-6-deoxy-D-glucose => dTDP-4-dehydro-beta-L-rhamnose. Reaction R06514.
(4) dTDP-4-dehydro-beta-L-rhamnose => dTDP-L-rhamnose. dTDP-L-rhamnose + NADP+ <=> dTDP-4-dehydro-beta-L-rhamnose + NADPH + H+ (R02777, EC 1.1.1.133). Catalysed by dTDP-4-dehydrorhamnose reductase: rfbD (ACEVBK_04235).

Name of this pathway: Polyketide sugar unit biosynthesis - Zobellella sp. DQSA1
KEGG pathway zob00523
Class: Metabolism > Metabolism of terpenoids and polyketides

Modules complete in this genome
- dTDP-L-Rha biosynthesis, Glc-1P => dTDP-L-Rha (M00793)
